Lipoprotein biosynthesis (N-acyl transfer) in Pannonibacter indicus

Class: Protein modification. Proteins placed by automatic annotation (unreviewed entries).

Member: apolipoprotein N-acyltransferase (EC 2.3.1.269). Genes: lnt (Ga0061067_102266, A0A0K6HQE9)
  N-terminal S-1,2-diacyl-sn-glyceryl-L-cysteinyl-[lipoprotein] + a glycerophospholipid = N-acyl-S-1,2-diacyl-sn-glyceryl-L-cysteinyl-[lipoprotein] + a 2-acyl-sn-glycero-3-phospholipid + H(+) [RHEA:48228]
